Bacterial secretion system - Pseudogemmatithrix spongiicola
KEGG pathway pspc03070
Organism: Pseudogemmatithrix spongiicola (Prokaryotes > Bacteria > Gemmatimonadota > Pseudogemmatithrix)
Derived from the reference map by orthology, which does not show that the pathway is active here.
Only part of this genome's gene assignments is listed here.
Class: Environmental Information Processing > Membrane transport

## Genes
- secA (Strain318_001826): preprotein translocase subunit SecA [K03070; EC 7.4.2.8]
- secE (Strain318_000664): preprotein translocase subunit SecE [K03073]
- secF (Strain318_001390): preprotein translocase subunit SecF [K03074]
- secG (Strain318_001527): preprotein translocase subunit SecG [K03075]
- secY (Strain318_000734): preprotein translocase subunit SecY [K03076]
- ffh (Strain318_002056): signal recognition particle subunit SRP54 [K03106; EC 3.6.5.4]
- ftsY (Strain318_001283): fused signal recognition particle receptor [K03110]
- tatC (Strain318_001807): sec-independent protein translocase protein TatC [K03118]
- yajC (Strain318_000422): preprotein translocase subunit YajC [K03210]
- yidC (Strain318_002964): YidC/Oxa1 family membrane protein insertase [K03217]
